A KEGG organism pathway
Organism: Fusarium verticillioides (Eukaryotes > Fungi > Ascomycetes > Sordariomycetes)
Derived from the reference map by orthology, which does not show that the pathway is active here.

Interactions and regulation (reference wiring, genes placed by orthology)
FVEG_00504 [RAB5B] binds FVEG_14999 [PIK3C3].

Genes
FVEG_04875: vesicle transporter SEC22 [K08517]
FVEG_00504: GTP-binding protein ypt5 [K07888]
FVEG_14999: phosphatidylinositol 3-kinase [K00914; EC 2.7.1.137]
FVEG_15007: hypothetical protein [K12182]
FVEG_08178: V-type proton ATPase catalytic subunit
FVEG_00559: V-type proton ATPase subunit
FVEG_01460: V-type H+-transporting ATPase subunit

Name of this pathway: Phagosome - Fusarium verticillioides
KEGG pathway fvr04145
Class: Cellular Processes > Transport and catabolism
